Phenylacetate degradation in Geomonas silvestris

Class: Aromatic compound metabolism. Proteins placed by automatic annotation (unreviewed entries).

Member: phenylacetate--CoA ligase (EC 6.2.1.30). Genes: paaK-1 (GMST_23510, A0A6V8MJ89), paaK-2 (GMST_23590, A0A6V8MJA8)
  2-phenylacetate + ATP + CoA = phenylacetyl-CoA + AMP + diphosphate [RHEA:20956]
